Pathway: Ascorbate and aldarate metabolism - Variovorax paradoxus B4
KEGG pathway vpd00053
Organism: Variovorax paradoxus B4 (Prokaryotes > Bacteria > Betaproteobacteria > Variovorax)
Genes are placed on KEGG's reference pathway by orthology. The organism may not use every step.
Class: Metabolism > Carbohydrate metabolism

Reactions:
- L-Gulonate <=> L-Gulono-1,4-lactone. L-Gulono-1,4-lactone + H2O <=> L-Gulonate (R02933, EC 3.1.1.17). Catalysed by gluconolactonase: VAPA_1c05360, VAPA_1c07610, VAPA_1c39240, VAPA_2c03050.
- D-Glucuronolactone <=> D-Glucarate. D-Glucuronolactone + NAD+ + 2 H2O <=> D-Glucarate + NADH + H+ (R02957, EC 1.2.1.3). Catalysed by aldehyde dehydrogenase (NAD+): VAPA_1c22630, VAPA_1c24830, VAPA_2c00150, VAPA_2c06890, VAPA_2c08450, VAPA_2c09910, VAPA_2c10470.
- D-Glucarate <=> 5-Dehydro-4-deoxy-D-glucarate. D-Glucarate <=> 5-Dehydro-4-deoxy-D-glucarate + H2O (R02752, EC 4.2.1.40). Catalysed by glucarate dehydratase: gudD (VAPA_1c18200).
- 5-Dehydro-4-deoxy-D-glucarate <=> 2,5-Dioxopentanoate. 5-Dehydro-4-deoxy-D-glucarate <=> 2,5-Dioxopentanoate + H2O + CO2 (R02279, EC 4.2.1.41). Catalysed by 5-dehydro-4-deoxyglucarate dehydratase: kdgD (VAPA_1c18170).
- 2,5-Dioxopentanoate <=> 2-Oxoglutarate. 2,5-Dioxopentanoate + NADP+ + H2O <=> 2-Oxoglutarate + NADPH + H+ (R00264, EC 1.2.1.3). Catalysed by aldehyde dehydrogenase (NAD+): VAPA_1c22630, VAPA_1c24830, VAPA_2c00150, VAPA_2c06890, VAPA_2c08450, VAPA_2c09910, VAPA_2c10470.
- D-Glucarate <=> 2-Dehydro-3-deoxy-D-glucarate. D-Glucarate <=> 2-Dehydro-3-deoxy-D-glucarate + H2O (R08056, EC 4.2.1.40). Catalysed by glucarate dehydratase: gudD.
- 2-Dehydro-3-deoxy-L-arabinonate <=> 2,5-Dioxopentanoate. 2-Dehydro-3-deoxy-L-arabinonate <=> 2,5-Dioxopentanoate + H2O (R02278, EC 4.2.1.43). Catalysed by 2-keto-3-deoxy-L-arabinonate dehydratase: VAPA_1c11050, dapA (VAPA_2c00550).
- D-Galacturonate => D-Galactaro-1,5-lactone. D-Galacturonate + NAD+ <=> D-Galactaro-1,5-lactone + NADH + H+ (R10841, EC 1.1.1.203). Catalysed by uronate dehydrogenase: VAPA_1c18140.
- D-Galactaro-1,5-lactone <=> D-Galactaro-1,4-lactone (R10846, EC 5.4.1.4). Catalysed by D-galactarolactone isomerase: VAPA_2c01710.
- D-Galactaro-1,4-lactone <=> 5-Dehydro-4-deoxy-D-glucarate (R10847, EC 5.5.1.27). Catalysed by D-galactarolactone cycloisomerase: VAPA_2c05200.
- L-Arabinonate <=> 2-Dehydro-3-deoxy-L-arabinonate. L-Arabinonate <=> 2-Dehydro-3-deoxy-L-arabinonate + H2O (R02522, EC 4.2.1.25). Catalysed by L-arabonate dehydrase: ilvD2 (VAPA_1c11040), VAPA_1c38130.
- D-Galactarate <=> 5-Dehydro-4-deoxy-D-glucarate. D-Galactarate <=> 5-Dehydro-4-deoxy-D-glucarate + H2O (R05608, EC 4.2.1.42). Catalysed by galactarate dehydratase: VAPA_1c18090.
- 3-Dehydro-L-gulonate => 3-Dehydro-L-gulonate 6-phosphate. 3-Dehydro-L-gulonate + ATP <=> 3-Dehydro-L-gulonate 6-phosphate + ADP (R07127, EC 2.7.1.53). Catalysed by L-xylulokinase: VAPA_1c04520.
